Clusters of the STRING functional association network
Organism: Manihot esculenta

Mixed, incl. Transcription factor, TCP, and Protein of unknown function DUF1639: A0A0M3R852, A0A0M4FLR2, A0A0M5JKF8, MANES_S093400, A0A251JBU3, A0A251KMH0, A0A251LBF8, A0A2C9U2B2, A0A2C9UAR4, A0A2C9UJW4, A0A2C9ULA8, A0A2C9UQT8, A0A2C9V0Q5, A0A2C9V3Q8, A0A2C9V8F1, A0A2C9VAW8, A0A2C9VHK8, A0A2C9VR25, A0A2C9VU05, A0A2C9VVK4, A0A2C9W110, A0A2C9W1S9, A0A2C9WAW3, A0A2C9WCY1, A0A2C9WIJ8, A0A2C9WN11, A0A2C9WRV6
Mixed, incl. Protein of unknown function DUF1639, and Protein BREAKING OF ASYMMETRY IN THE STOMATAL LINEAGE: A0A0M3R852, A0A0M4FLR2, A0A0M5JKF8, MANES_S093400, A0A251JBU3, A0A251KMH0, A0A2C9UAR4, A0A2C9UJW4, A0A2C9UQT8, A0A2C9V0Q5, A0A2C9V8F1, A0A2C9VAW8, A0A2C9VHK8, A0A2C9VU05, A0A2C9W110, A0A2C9WAW3, A0A2C9WIJ8
Mixed, incl. Protein of unknown function DUF1639, and Transcription factor, TCP: A0A0M3R852, A0A2C9V0Q5, A0A2C9VAW8, A0A2C9VHK8, A0A2C9VU05, A0A2C9W110, A0A2C9WAW3
Mixed, incl. Protein POLAR-like, and Protein of unknown function DUF1639: A0A0M5JKF8, MANES_S093400, A0A251KMH0, A0A2C9UAR4, A0A2C9UJW4, A0A2C9WIJ8
Mixed, incl. SHI protein family, and CYC/TB1, R domain: A0A251LBF8, A0A2C9VR25, A0A2C9VVK4, A0A2C9WCY1, A0A2C9WN11, A0A2C9WRV6
Mixed, incl. Oleosin, and APO domain: A0A0M5JCR3, MANES_S103900, A0A251JE22, A0A251JPE5, A0A251K2W8, A0A2C9UTN0, A0A2C9VAA8, A0A2C9VF29, A0A2C9VV56, A0A2C9VVF2, A0A2C9VZ06, A0A2C9W0B9, A0A2C9WH28
Oleosin, and Flowering: A0A251K2W8, A0A2C9UTN0, A0A2C9VVF2, A0A2C9VZ06, A0A2C9WH28
Mixed, incl. Tapetum determinant 1, and Putative S-adenosyl-L-methionine-dependent methyltransferase: A0A251J078, A0A2C9U338, A0A2C9UUD8, A0A2C9UUR8, A0A2C9WBC6, A0A2C9WBT6
Mostly uncharacterized, incl. PAR1 protein, and Domain of unknown function DUF668: A0A0M4FBP6, A0A0M4FBR6, A0A0M4FBT5, A0A0M4FSE2, A0A0M4G3Q4, A0A0M5JAD3, MANES_S034400, A0A251IQY1, A0A251KA44, A0A251LW26, A0A2C9U0A6, A0A2C9U0F6, A0A2C9U4B8, A0A2C9U5X3, A0A2C9U690, A0A2C9U7L3, A0A2C9UAX4, A0A2C9UBG4, A0A2C9UDI5, A0A2C9UG20, A0A2C9UHR6, A0A2C9UHU4, A0A2C9UJC9, A0A2C9UJZ6, A0A2C9UKJ6, A0A2C9UL97, A0A2C9UMF9, A0A2C9UMS3, A0A2C9UND8, A0A2C9UPT6, A0A2C9UUN8, A0A2C9UUP0, A0A2C9UYX5, A0A2C9V7E8, A0A2C9V8B0, A0A2C9VBT4, A0A2C9VE67, A0A2C9VM94, A0A2C9VNF5, A0A2C9VPA8, A0A2C9VQX5, A0A2C9VRB8, A0A2C9VRZ5, A0A2C9VSH7, A0A2C9VUD8, A0A2C9VX83, A0A2C9VYF9, A0A2C9W2H4, A0A2C9W4M4, A0A2C9W8X0, A0A2C9W9M6, A0A2C9WDA5, A0A2C9WDW3, A0A2C9WGN0, A0A2C9WJ07, A0A2C9WJX4, A0A2C9WLX4, A0A2C9WM20
Mostly uncharacterized, incl. PAR1 protein, and Domain of unknown function DUF668: A0A0M4FBP6, A0A0M4FBR6, A0A0M4FBT5, A0A0M4FSE2, A0A0M4G3Q4, A0A0M5JAD3, MANES_S034400, A0A251IQY1, A0A251KA44, A0A251LW26, A0A2C9U0A6, A0A2C9U0F6, A0A2C9U4B8, A0A2C9U5X3, A0A2C9U690, A0A2C9U7L3, A0A2C9UBG4, A0A2C9UHR6, A0A2C9UHU4, A0A2C9UJC9, A0A2C9UJZ6, A0A2C9UMF9, A0A2C9UND8, A0A2C9UPT6, A0A2C9UUN8, A0A2C9UUP0, A0A2C9UYX5, A0A2C9V7E8, A0A2C9V8B0, A0A2C9VBT4, A0A2C9VE67, A0A2C9VNF5, A0A2C9VPA8, A0A2C9VQX5, A0A2C9VRB8, A0A2C9VRZ5, A0A2C9VSH7, A0A2C9VUD8, A0A2C9VX83, A0A2C9W2H4, A0A2C9W4M4, A0A2C9W9M6, A0A2C9WDA5, A0A2C9WDW3, A0A2C9WGN0, A0A2C9WJ07, A0A2C9WJX4, A0A2C9WLX4
Mixed, incl. Protein of unknown function DUF3511, and No apical meristem (NAM) protein: A0A0M4FBP6, A0A0M4FBR6, A0A0M4FBT5, A0A0M4G3Q4, A0A0M5JAD3, MANES_S034400, A0A2C9U0A6, A0A2C9U4B8, A0A2C9U5X3, A0A2C9U690, A0A2C9U7L3, A0A2C9UBG4, A0A2C9UHR6, A0A2C9UMF9, A0A2C9UPT6, A0A2C9UUN8, A0A2C9UYX5, A0A2C9VBT4, A0A2C9VE67, A0A2C9VNF5, A0A2C9VPA8, A0A2C9VRB8, A0A2C9VRZ5, A0A2C9VSH7, A0A2C9VUD8, A0A2C9W2H4, A0A2C9W4M4, A0A2C9WDW3, A0A2C9WJX4, A0A2C9WLX4
Mostly uncharacterized, incl. Protein of unknown function DUF3511, and Domain of unknown function DUF1664: A0A0M4FBP6, A0A0M4FBR6, A0A0M4FBT5, A0A0M4G3Q4, A0A2C9U4B8, A0A2C9U5X3, A0A2C9U690, A0A2C9U7L3, A0A2C9UBG4, A0A2C9UPT6, A0A2C9UUN8, A0A2C9UYX5, A0A2C9VBT4, A0A2C9VUD8, A0A2C9W2H4, A0A2C9W4M4, A0A2C9WLX4
Mixed, incl. Protein of unknown function DUF3511, and NPH3 domain: A0A0M4FBP6, A0A0M4FBR6, A0A0M4G3Q4, A0A2C9U4B8, A0A2C9U7L3, A0A2C9UBG4, A0A2C9UUN8, A0A2C9UYX5, A0A2C9VUD8, A0A2C9W2H4, A0A2C9W4M4
Mixed, incl. Early nodulin-like protein domain, and Alpha-Amylase Inhibitors (AAI), Lipid Transfer (LT) and Seed Storage (SS) Protein: A0A0M4FBP6, A0A2C9U7L3, A0A2C9UBG4, A0A2C9VUD8, A0A2C9W4M4
Mostly uncharacterized, incl. Immunoglobulin superfamily member 5, and VQ motif-containing protein 8/17/18/20/21/25: A0A0M5JAD3, MANES_S034400, A0A2C9U0A6, A0A2C9UHR6, A0A2C9UMF9, A0A2C9VE67, A0A2C9VNF5, A0A2C9VPA8, A0A2C9VRB8, A0A2C9VRZ5, A0A2C9VSH7, A0A2C9WDW3, A0A2C9WJX4
Mixed, incl. VQ motif-containing protein 8/17/18/20/21/25, and Acetyltransferase (GNAT) family: A0A0M5JAD3, MANES_S034400, A0A2C9VE67, A0A2C9VNF5, A0A2C9VRZ5, A0A2C9WJX4
Protein processing involved in protein targeting to mitochondrion, and Methyltransferase domain: A0A251L4V8, A0A2C9UEU1, A0A2C9UFD9, A0A2C9W5N6, A0A2C9WFW7
Mixed, incl. PAR1 protein, and Domain of unknown function DUF668: A0A0M4FSE2, A0A251IQY1, A0A251KA44, A0A251LW26, A0A2C9U0F6, A0A2C9UHU4, A0A2C9UJC9, A0A2C9UJZ6, A0A2C9UND8, A0A2C9UUP0, A0A2C9V7E8, A0A2C9V8B0, A0A2C9VQX5, A0A2C9VX83, A0A2C9W9M6, A0A2C9WDA5, A0A2C9WGN0, A0A2C9WJ07
Mixed, incl. PAR1 protein, and Domain of unknown function DUF668: A0A0M4FSE2, A0A251KA44, A0A251LW26, A0A2C9U0F6, A0A2C9UJC9, A0A2C9UJZ6, A0A2C9V7E8, A0A2C9V8B0, A0A2C9VQX5, A0A2C9VX83, A0A2C9W9M6, A0A2C9WDA5
Mixed, incl. PAR1 protein, and Domain of unknown function DUF668: A0A0M4FSE2, A0A251KA44, A0A251LW26, A0A2C9UJC9, A0A2C9VQX5
Mixed, incl. VQ motif-containing protein 8/17/18/20/21/25, and Protein MIZU-KUSSEI 1-like, plant: A0A2C9UAX4, A0A2C9UKJ6, A0A2C9UL97, A0A2C9VM94, A0A2C9VYF9, A0A2C9WM20
Mixed, incl. Legume lectin, and Vacuolar protein sorting-associated protein 62: A0A2C9URS6, A0A2C9UTD0, A0A2C9UTG9, A0A2C9UUI3, A0A2C9UW47, A0A2C9VI61
Mixed, incl. F-box protein EID1-like, and Uncharacterised protein family Ycf20: A0A251JJW7, A0A2C9U4L6, A0A2C9UPY7, A0A2C9UWD3, A0A2C9VCJ8, A0A2C9VHC8, A0A2C9VZA4, A0A2C9WB13, A0A2C9WFS4, A0A2C9WJA4, A0A2C9WKK8, A0A2C9WMY7
Mixed, incl. F-box protein EID1-like, and Uncharacterised protein family Ycf20: A0A251JJW7, A0A2C9UPY7, A0A2C9UWD3, A0A2C9WB13, A0A2C9WJA4, A0A2C9WKK8
Mixed, incl. Ubiquinone binding, and Checkpoint clamp complex: A0A2C9U3W8, A0A2C9UGG0, A0A2C9VMN3, A0A2C9VX53, A0A2C9W5J3, A0A2C9WE98
Mostly uncharacterized, incl. MENTAL domain, and FCS-Like Zinc finger 1/2/3: A0A0M4FBP0, A0A251IY37, A0A251KUZ7, A0A2C9U178, A0A2C9U3U5, A0A2C9UC56, A0A2C9UD07, A0A2C9UDC7, A0A2C9UDD6, A0A2C9UFY2, A0A2C9UGF0, A0A2C9UGZ2, A0A2C9UHT6, A0A2C9UIB9, A0A2C9UM15, A0A2C9UML8, A0A2C9USI2, A0A2C9UTB1, A0A2C9UUC3, A0A2C9V2F3, A0A2C9V2G9, A0A2C9V2Y5, A0A2C9V330, A0A2C9V3C0, A0A2C9V635, A0A2C9V7B3, A0A2C9V9B1, A0A2C9V9Z3, A0A2C9VD01, A0A2C9VH49, A0A2C9VJT8, A0A2C9VJY0, A0A2C9VL29, A0A2C9VP20, A0A2C9VPE9, A0A2C9VPQ6, A0A2C9VPX5, A0A2C9VQR1, A0A2C9VQZ1, A0A2C9VTA3, A0A2C9VTD4, A0A2C9VUB5, A0A2C9VUR6, A0A2C9VV22, A0A2C9VWA7, A0A2C9VWI9, A0A2C9VYF5, A0A2C9VYM6, A0A2C9W0M6, A0A2C9W214, A0A2C9W946, A0A2C9WD71, A0A2C9WGG5, A0A2C9WIZ9, A0A2C9WMF3, A0A2C9WP35, A0A2C9WRU8, A0A2C9WRZ9
Mostly uncharacterized, incl. MENTAL domain, and FCS-Like Zinc finger 1/2/3: A0A0M4FBP0, A0A251KUZ7, A0A2C9U178, A0A2C9U3U5, A0A2C9UC56, A0A2C9UDC7, A0A2C9UDD6, A0A2C9UFY2, A0A2C9UGF0, A0A2C9UGZ2, A0A2C9UHT6, A0A2C9UIB9, A0A2C9UM15, A0A2C9UML8, A0A2C9USI2, A0A2C9UTB1, A0A2C9UUC3, A0A2C9V2F3, A0A2C9V2G9, A0A2C9V2Y5, A0A2C9V330, A0A2C9V3C0, A0A2C9V635, A0A2C9V7B3, A0A2C9V9B1, A0A2C9VD01, A0A2C9VJT8, A0A2C9VJY0, A0A2C9VL29, A0A2C9VP20, A0A2C9VPQ6, A0A2C9VPX5, A0A2C9VQR1, A0A2C9VQZ1, A0A2C9VTA3, A0A2C9VTD4, A0A2C9VUB5, A0A2C9VUR6, A0A2C9VV22, A0A2C9VWA7, A0A2C9VWI9, A0A2C9VYF5, A0A2C9VYM6, A0A2C9W0M6, A0A2C9W214, A0A2C9W946, A0A2C9WD71, A0A2C9WGG5, A0A2C9WIZ9, A0A2C9WMF3, A0A2C9WRU8, A0A2C9WRZ9
Mostly uncharacterized, incl. Cytokinin-induced F-Box protein AT3G44326-like, and Uncharacterized protein At1g76660-like: A0A251KUZ7, A0A2C9U178, A0A2C9UC56, A0A2C9UDD6, A0A2C9UFY2, A0A2C9UGF0, A0A2C9UGZ2, A0A2C9UIB9, A0A2C9UM15, A0A2C9UML8, A0A2C9UTB1, A0A2C9UUC3, A0A2C9V2F3, A0A2C9V2Y5, A0A2C9V330, A0A2C9V3C0, A0A2C9V635, A0A2C9V9B1, A0A2C9VD01, A0A2C9VJY0, A0A2C9VPQ6, A0A2C9VPX5, A0A2C9VQZ1, A0A2C9VTA3, A0A2C9VTD4, A0A2C9VUB5, A0A2C9VUR6, A0A2C9VWA7, A0A2C9VYF5, A0A2C9VYM6, A0A2C9W0M6, A0A2C9W946, A0A2C9WD71, A0A2C9WGG5, A0A2C9WIZ9, A0A2C9WMF3, A0A2C9WRU8, A0A2C9WRZ9
Mostly uncharacterized, incl. Uncharacterized protein At1g76660-like, and Protein of unknown function DUF1635: A0A251KUZ7, A0A2C9U178, A0A2C9UFY2, A0A2C9UGF0, A0A2C9UGZ2, A0A2C9UIB9, A0A2C9UM15, A0A2C9UML8, A0A2C9UTB1, A0A2C9UUC3, A0A2C9V2F3, A0A2C9V2Y5, A0A2C9V330, A0A2C9V3C0, A0A2C9V635, A0A2C9VD01, A0A2C9VJY0, A0A2C9VPQ6, A0A2C9VPX5, A0A2C9VQZ1, A0A2C9VTA3, A0A2C9VTD4, A0A2C9VUR6, A0A2C9VWA7, A0A2C9VYF5, A0A2C9W0M6, A0A2C9W946, A0A2C9WD71, A0A2C9WGG5, A0A2C9WIZ9, A0A2C9WMF3, A0A2C9WRZ9
Mostly uncharacterized, incl. F-box protein SNE/GID2, and Cytochrome c oxidase assembly protein CtaG/Cox11, domain superfamily: A0A251KUZ7, A0A2C9U178, A0A2C9UFY2, A0A2C9UGZ2, A0A2C9UIB9, A0A2C9UM15, A0A2C9UTB1, A0A2C9UUC3, A0A2C9V2Y5, A0A2C9V330, A0A2C9VD01, A0A2C9VPQ6, A0A2C9VPX5, A0A2C9VTA3, A0A2C9VTD4, A0A2C9VWA7, A0A2C9W0M6, A0A2C9WD71, A0A2C9WMF3, A0A2C9WRZ9
Mostly uncharacterized, incl. F-box protein SNE/GID2, and Cytochrome c oxidase assembly protein CtaG/Cox11, domain superfamily: A0A2C9U178, A0A2C9UIB9, A0A2C9UM15, A0A2C9UUC3, A0A2C9V2Y5, A0A2C9V330, A0A2C9VPX5, A0A2C9VTA3, A0A2C9VWA7, A0A2C9WD71, A0A2C9WMF3, A0A2C9WRZ9
Mixed, incl. Cytokinin-induced F-Box protein AT3G44326-like, and Protein of unknown function DUF677: A0A2C9U178, A0A2C9V2Y5, A0A2C9V330, A0A2C9VTA3, A0A2C9VWA7, A0A2C9WD71
Mixed, incl. GAGA binding protein-like family, and Root hair elongation: A0A251KUZ7, A0A2C9UFY2, A0A2C9UGZ2, A0A2C9UTB1, A0A2C9VTD4
Mixed, incl. Protein of unknown function DUF1635, and Domain of unknown function DUF569: A0A2C9UGF0, A0A2C9UML8, A0A2C9V2F3, A0A2C9V3C0, A0A2C9V635, A0A2C9VJY0, A0A2C9VQZ1, A0A2C9VUR6, A0A2C9VYF5, A0A2C9W946, A0A2C9WGG5, A0A2C9WIZ9
Mixed, incl. Domain of unknown function DUF569, and Protein of unknown function DUF1191: A0A2C9UML8, A0A2C9V2F3, A0A2C9V635, A0A2C9VJY0, A0A2C9VUR6, A0A2C9VYF5, A0A2C9WIZ9
Mixed, incl. Uncharacterized protein At1g76660-like, and Protein of unknown function DUF1635: A0A2C9UGF0, A0A2C9V3C0, A0A2C9VQZ1, A0A2C9W946, A0A2C9WGG5
Mixed, incl. Cytokinin-induced F-Box protein AT3G44326-like, and Domain unknown function DUF295: A0A2C9UC56, A0A2C9UDD6, A0A2C9V9B1, A0A2C9VUB5, A0A2C9VYM6, A0A2C9WRU8
Mixed, incl. MENTAL domain, and FCS-Like Zinc finger 1/2/3: A0A0M4FBP0, A0A2C9U3U5, A0A2C9UDC7, A0A2C9UHT6, A0A2C9V2G9, A0A2C9V7B3, A0A2C9VL29, A0A2C9VP20, A0A2C9VQR1, A0A2C9VV22, A0A2C9VWI9
EMC complex: A0A2C9UC62, A0A2C9UCE2, A0A2C9UED2, A0A2C9UNN0, A0A2C9UYY2, A0A2C9V0D7, A0A2C9V8F7, A0A2C9VDD0, A0A2C9VDW5, A0A2C9VE44, A0A2C9VGF1, A0A2C9VHX4, A0A2C9W3Q2, A0A2C9W4V3, A0A2C9W525
Mixed, incl. MENTAL domain, and FCS-Like Zinc finger 1/2/3: A0A2C9U3U5, A0A2C9UDC7, A0A2C9V7B3, A0A2C9VL29, A0A2C9VWI9
